3-deoxy-D-manno-octulosonate biosynthesis in Salinarimonas soli

Class: Carbohydrate biosynthesis. Proteins placed by automatic annotation (unreviewed entries).

Sub-pathway: 3-deoxy-D-manno-octulosonate from D-ribulose 5-phosphate
Step 2 of 3: 3-deoxy-8-phosphooctulonate synthase (EC 2.5.1.55). Genes: kdsA (F0L46_01445, A0A5B2VVU7)
  D-arabinose 5-phosphate + phosphoenolpyruvate + H2O = 3-deoxy-alpha-D-manno-2-octulosonate-8-phosphate + phosphate [RHEA:14053]
